# Caprolactam degradation - Rickettsia felis
KEGG pathway rfe00930
Organism: Rickettsia felis (Prokaryotes > Bacteria > Alphaproteobacteria > Rickettsia)
Genes are placed on KEGG's reference pathway by orthology. The organism may not use every step.
Class: Metabolism > Xenobiotics biodegradation and metabolism

Reactions
* 5-Carboxy-2-pentenoyl-CoA => (3S)-3-Hydroxyadipyl-CoA. 5-Carboxy-2-pentenoyl-CoA + H2O <=> (3S)-3-Hydroxyadipyl-CoA (R06942, EC 4.2.1.17). Catalysed by 3-hydroxyacyl-CoA dehydrogenase / enoyl-CoA hydratase / 3-hydroxybutyryl-CoA epimerase: fadB (RF_0890).
* (3S)-3-Hydroxyadipyl-CoA => 3-Oxoadipyl-CoA. (3S)-3-Hydroxyadipyl-CoA + NAD+ <=> 3-Oxoadipyl-CoA + NADH + H+ (R06941, EC 1.1.1.35). Catalysed by 3-hydroxyacyl-CoA dehydrogenase / enoyl-CoA hydratase / 3-hydroxybutyryl-CoA epimerase: fadB.
